Organism: Caproicibacter fermentans 7D4C2, genome GCF_014303955.1 (Clostridia); 2 of 8 orthologous groups of one pathway present.

- CysE, Serine acetyltransferase (COG1045; EC 2.3.1.30): HCR03_RS10595 (WP_187034202.1, 224 aa)
  L-serine + acetyl-CoA = O-acetyl-L-serine + CoA
- CysK, Cysteine synthase (COG0031; EC 2.5.1.47): HCR03_RS05180 (WP_276529914.1, 309 aa), HCR03_RS09080 (WP_267459238.1, 294 aa)
  O-acetyl-L-serine + hydrogen sulfide = L-cysteine + acetate
Not found in this genome: CysN (COG2895), MET3 (COG2046), CysC (COG0529), CysH (COG0175), CysJ (COG0369), CysI (COG0155)

Pathway or system: Cysteine biosynthesis.
